RNA polymerase - Leptotrichia alba
KEGG pathway lala03020
Organism: Leptotrichia alba (Prokaryotes > Bacteria > Fusobacteriota > Leptotrichia)
Genes are placed on KEGG's reference pathway by orthology. The organism may not use every step.
Only part of this genome's gene assignments is listed here.
Class: Genetic Information Processing > Transcription

## Genes
- rpoB (AB8B28_02515): DNA-directed RNA polymerase subunit beta [K03043; EC 2.7.7.6]
- rpoC (AB8B28_02500): DNA-directed RNA polymerase subunit beta' [K03046; EC 2.7.7.6]
